Organism: Aegilops tauschii
Source: MapMan bin assignment (PLAZA 5.0)

Genes assigned to this bin (1):
- AET1Gv20331900

MapMan bin: Cellular respiration > oxidative phosphorylation > ATP synthase complex > peripheral MF1 subcomplex > subunit gamma
Identifier: 2.4.6.2.3
Parent bin: Cellular respiration > oxidative phosphorylation > ATP synthase complex > peripheral MF1 subcomplex
